Protein homeostasis > ubiquitin-proteasome system > ubiquitin-fold protein conjugation > UFM conjugation > UFM-conjugation E2 protein
Spirodela polyrhiza, MapMan bin assignment (PLAZA 5.0)

Identifier: 19.2.2.6.3
Parent bin: Protein homeostasis > ubiquitin-proteasome system > ubiquitin-fold protein conjugation > UFM conjugation

Genes assigned to this bin (1):
- Spipo0G0023700
